One subsystem of EMBL GEMs Derxia lacustris HL 12, a genome-scale metabolic model of Derxia lacustris HL 12: 166 reactions and 18 genes.
The model file names no subsystems; reactions are grouped by the subsystem or pathway that their identifiers have in BiGG, VMH, KEGG or MetaCyc, so a group may be only a fragment of its pathway.

reaction | equation | compartment | EC | gene rule | PMID
Acyl-(acyl carrier protein):phosphate acyltransferase (C12:0) | Dodecanoyl-ACP (n-C12:0ACP) + H+ + Phosphate -> Acyl carrier protein + Dodecanoly-phosphate (n-C12:0) | cytosol | - | WP_085314910.1 or (WP_085314910.1 and WP_085314914.1) | -
Acyl-phosphate:glycerol-3-phosphate acyltransferase (C12:0) | Dodecanoly-phosphate (n-C12:0) + Glycerol 3-phosphate -> 1-dodecanoyl-sn-glycerol 3-phosphate + H+ + Phosphate | cytosol | - | WP_085316395.1 | -
1-tetradecanoyl-sn-glycerol 3-phosphate O-acyltransferase (n-C12:0) | 1-dodecanoyl-sn-glycerol 3-phosphate + Dodecanoyl-ACP (n-C12:0ACP) -> Acyl carrier protein + 1,2-didodecanoyl-sn-glycerol 3-phosphate | cytosol | 2.3.1.51 | WP_085315191.1 or WP_085317004.1 | -
CDP-diacylglycerol synthetase (n-C12:0) | CTP + H+ + 1,2-didodecanoyl-sn-glycerol 3-phosphate -> CDP-1,2-didodecanoylglycerol + Diphosphate | cytosol | 2.7.7.41 | WP_085315896.1 | -
Phosphatidylglycerol synthase (n-C12:0) | CDP-1,2-didodecanoylglycerol + Glycerol 3-phosphate -> CMP + H+ + Phosphatidylglycerophosphate (didodecanoyl, n-C12:0) | cytosol | 2.7.8.5 | WP_085314929.1 | -
Phosphatidylglycerol phosphate phosphatase (n-C14:0) | H2O + Phosphatidylglycerophosphate (didodecanoyl, n-C12:0) -> Phosphatidylglycerol (didodecanoyl, n-C12:0) + Phosphate | cytosol | 3.1.3.27 | WP_085314448.1 | -
Phosphatidylserine syntase (n-C12:0) | CDP-1,2-didodecanoylglycerol + L-Serine -> CMP + H+ + Phosphatidylserine (didodecanoyl, n-C12:0) | cytosol | 2.7.8.8 | WP_085314658.1 | -
Phosphatidylserine decarboxylase (n-C12:0) | H+ + Phosphatidylserine (didodecanoyl, n-C12:0) -> CO2 + Phosphatidylethanolamine (didodecanoyl, n-C12:0) | cytosol | 4.1.1.65 | WP_085314659.1 or WP_085316719.1 | -
Phosphatidate phosphatase (n-C12:0) | H2O + 1,2-didodecanoyl-sn-glycerol 3-phosphate -> 1,2-Diacyl-sn-glycerol (didodecanoyl, n-C12:0) + Phosphate | cytosol | - | - | -
Diacylglycerol kinase (n-C12:0) | 1,2-Diacyl-sn-glycerol (didodecanoyl, n-C12:0) + ATP -> ADP + H+ + 1,2-didodecanoyl-sn-glycerol 3-phosphate | cytosol | - | WP_085315852.1 | -
Acyl-(acyl carrier protein):phosphate acyltransferase (C14:0) | H+ + Myristoyl-ACP (n-C14:0ACP) + Phosphate -> Acyl carrier protein + Tetradecanoyl-phosphate (n-C14:0) | cytosol | - | WP_085314910.1 or (WP_085314910.1 and WP_085314914.1) | -
Acyl-phosphate:glycerol-3-phosphate acyltransferase (C14:0) | Glycerol 3-phosphate + Tetradecanoyl-phosphate (n-C14:0) -> 1-tetradecanoyl-sn-glycerol 3-phosphate + H+ + Phosphate | cytosol | - | WP_085316395.1 | -
1-tetradecanoyl-sn-glycerol 3-phosphate O-acyltransferase (n-C14:0) | 1-tetradecanoyl-sn-glycerol 3-phosphate + Myristoyl-ACP (n-C14:0ACP) -> Acyl carrier protein + 1,2-ditetradecanoyl-sn-glycerol 3-phosphate | cytosol | 2.3.1.51 | WP_085315191.1 or WP_085317004.1 | -
CDP-diacylglycerol synthetase (n-C14:0) | CTP + H+ + 1,2-ditetradecanoyl-sn-glycerol 3-phosphate -> CDP-1,2-ditetradecanoylglycerol + Diphosphate | cytosol | 2.7.7.41 | - | -
Phosphatidylglycerol synthase (n-C14:0) | CDP-1,2-ditetradecanoylglycerol + Glycerol 3-phosphate -> CMP + H+ + Phosphatidylglycerophosphate (ditetradecanoyl, n-C14:0) | cytosol | - | WP_085314929.1 | -
Phosphatidylglycerol phosphate phosphatase (n-C14:0) | H2O + Phosphatidylglycerophosphate (ditetradecanoyl, n-C14:0) -> Phosphatidylglycerol (ditetradecanoyl, n-C14:0) + Phosphate | cytosol | - | WP_085314448.1 | -
Phosphatidylserine syntase (n-C14:0) | CDP-1,2-ditetradecanoylglycerol + L-Serine -> CMP + H+ + Phosphatidylserine (ditetradecanoyl, n-C14:0) | cytosol | - | - | -
Phosphatidylserine decarboxylase (n-C14:0) | H+ + Phosphatidylserine (ditetradecanoyl, n-C14:0) -> CO2 + Phosphatidylethanolamine (ditetradecanoyl, n-C14:0) | cytosol | - | WP_085314659.1 or WP_085316719.1 | -
Phosphatidate phosphatase (n-C14:0) | H2O + 1,2-ditetradecanoyl-sn-glycerol 3-phosphate -> 1,2-Diacyl-sn-glycerol (ditetradecanoyl, n-C14:0) + Phosphate | cytosol | - | - | -
Diacylglycerol kinase (n-C14:0) | 1,2-Diacyl-sn-glycerol (ditetradecanoyl, n-C14:0) + ATP -> ADP + H+ + 1,2-ditetradecanoyl-sn-glycerol 3-phosphate | cytosol | - | WP_085315852.1 | -
Acyl-(acyl carrier protein):phosphate acyltransferase (C14:1) | H+ + Phosphate + Cis-tetradec-7-enoyl-[acyl-carrier protein] (n-C14:1) -> Acyl carrier protein + Tetradecanoyl-phosphate (n-C14:1) | cytosol | - | WP_085314910.1 or (WP_085314910.1 and WP_085314914.1) | -
Acyl-phosphate:glycerol-3-phosphate acyltransferase (C14:1) | Glycerol 3-phosphate + Tetradecanoyl-phosphate (n-C14:1) -> 1-tetradec-7-enoyl-sn-glycerol 3-phosphate + H+ + Phosphate | cytosol | - | WP_085316395.1 | -
1-tetradec-7-enoyl-sn-glycerol 3-phosphate O-acyltransferase (n-C14:1) | 1-tetradec-7-enoyl-sn-glycerol 3-phosphate + Cis-tetradec-7-enoyl-[acyl-carrier protein] (n-C14:1) -> Acyl carrier protein + 1,2-ditetradec-7-enoyl-sn-glycerol 3-phosphate | cytosol | 2.3.1.51 | WP_085315191.1 or WP_085317004.1 | -
CDP-diacylglycerol synthetase (n-C14:1) | CTP + H+ + 1,2-ditetradec-7-enoyl-sn-glycerol 3-phosphate -> CDP-1,2-ditetradec-7-enoylglycerol + Diphosphate | cytosol | 2.7.7.41 | - | -
Phosphatidylglycerol synthase (n-C14:1) | CDP-1,2-ditetradec-7-enoylglycerol + Glycerol 3-phosphate -> CMP + H+ + Phosphatidylglycerophosphate (ditetradec-7-enoyl, n-C14:1) | cytosol | - | WP_085314929.1 | -
Phosphatidylglycerol phosphate phosphatase (n-C14:1) | H2O + Phosphatidylglycerophosphate (ditetradec-7-enoyl, n-C14:1) -> Phosphatidylglycerol (ditetradec-7-enoyl, n-C14:1) + Phosphate | cytosol | - | WP_085314448.1 | -
Phosphatidylserine syntase (n-C14:1) | CDP-1,2-ditetradec-7-enoylglycerol + L-Serine -> CMP + H+ + Phosphatidylserine (ditetradec-7-enoyl, n-C14:1) | cytosol | - | - | -
Phosphatidylserine decarboxylase (n-C14:1) | H+ + Phosphatidylserine (ditetradec-7-enoyl, n-C14:1) -> CO2 + Phosphatidylethanolamine (ditetradec-7-enoyl, n-C14:1) | cytosol | - | WP_085314659.1 | -
Phosphatidate phosphatase (n-C14:1) | H2O + 1,2-ditetradec-7-enoyl-sn-glycerol 3-phosphate -> 1,2-Diacyl-sn-glycerol (ditetradec-7-enoyl, n-C14:1) + Phosphate | cytosol | - | - | -
Diacylglycerol kinase (n-C14:1) | 1,2-Diacyl-sn-glycerol (ditetradec-7-enoyl, n-C14:1) + ATP -> ADP + H+ + 1,2-ditetradec-7-enoyl-sn-glycerol 3-phosphate | cytosol | - | WP_085315852.1 | -
Acyl-(acyl carrier protein):phosphate acyltransferase (C16:0) | H+ + Palmitoyl-ACP (n-C16:0ACP) + Phosphate -> Acyl carrier protein + Hexadecanoyl-phosphate (n-C16:0) | cytosol | - | WP_085314910.1 or (WP_085314910.1 and WP_085314914.1) | -
Acyl-phosphate:glycerol-3-phosphate acyltransferase (C16:0) | Glycerol 3-phosphate + Hexadecanoyl-phosphate (n-C16:0) -> 1-hexadecanoyl-sn-glycerol 3-phosphate + H+ + Phosphate | cytosol | - | WP_085316395.1 | -
1-hexadecanoyl-sn-glycerol 3-phosphate O-acyltransferase (n-C16:0) | 1-hexadecanoyl-sn-glycerol 3-phosphate + Palmitoyl-ACP (n-C16:0ACP) -> Acyl carrier protein + 1,2-dihexadecanoyl-sn-glycerol 3-phosphate | cytosol | 2.3.1.51 | WP_085315191.1 or WP_085317004.1 | -
CDP-diacylglycerol synthetase (n-C16:0) | CTP + H+ + 1,2-dihexadecanoyl-sn-glycerol 3-phosphate -> CDP-1,2-dihexadecanoylglycerol + Diphosphate | cytosol | 2.7.7.41 | WP_085315896.1 | -
CDPPT160 | CDP-1,2-dihexadecanoylglycerol + Myo-Inositol -> CMP + H+ + Phosphatidyl 1D myo inositol | cytosol | - | - | -
Phosphatidylglycerol synthase (n-C16:0) | CDP-1,2-dihexadecanoylglycerol + Glycerol 3-phosphate -> CMP + H+ + Phosphatidylglycerophosphate (dihexadecanoyl, n-C16:0) | cytosol | 2.7.8.5 | WP_085314929.1 | -
Phosphatidylglycerol phosphate phosphatase (n-C16:0) | H2O + Phosphatidylglycerophosphate (dihexadecanoyl, n-C16:0) -> Phosphatidylglycerol (dihexadecanoyl, n-C16:0) + Phosphate | cytosol | 3.1.3.27 | WP_085314448.1 | -
Phosphatidylserine syntase (n-C16:0) | CDP-1,2-dihexadecanoylglycerol + L-Serine -> CMP + H+ + Phosphatidylserine (dihexadecanoyl, n-C16:0) | cytosol | 2.7.8.8 | WP_085314658.1 | -
Phosphatidylserine decarboxylase (n-C16:0) | H+ + Phosphatidylserine (dihexadecanoyl, n-C16:0) -> CO2 + Phosphatidylethanolamine (dihexadecanoyl, n-C16:0) | cytosol | 4.1.1.65 | WP_085314659.1 or WP_085316719.1 | -
Phosphatidate phosphatase (n-C16:0) | H2O + 1,2-dihexadecanoyl-sn-glycerol 3-phosphate -> 1,2-Diacyl-sn-glycerol (dihexadecanoyl, n-C16:0) + Phosphate | cytosol | 3.1.3.4 | WP_085314972.1 | -
Diacylglycerol kinase (n-C16:0) | 1,2-Diacyl-sn-glycerol (dihexadecanoyl, n-C16:0) + ATP -> ADP + H+ + 1,2-dihexadecanoyl-sn-glycerol 3-phosphate | cytosol | 2.7.1.107 | WP_085315852.1 | -
Acyl-(acyl carrier protein):phosphate acyltransferase (C16:1) | H+ + Cis-hexadec-9-enoyl-[acyl-carrier protein] (n-C16:1) + Phosphate -> Acyl carrier protein + Hexadecanoyl-phosphate (n-C16:1) | cytosol | - | WP_085314910.1 or (WP_085314910.1 and WP_085314914.1) | -
Acyl-phosphate:glycerol-3-phosphate acyltransferase (C16:1) | Glycerol 3-phosphate + Hexadecanoyl-phosphate (n-C16:1) -> 1-hexadec-9-enoyl-sn-glycerol 3-phosphate + H+ + Phosphate | cytosol | - | WP_085316395.1 | -
1-hexadec-7-enoyl-sn-glycerol 3-phosphate O-acyltransferase (n-C16:1) | 1-hexadec-9-enoyl-sn-glycerol 3-phosphate + Cis-hexadec-9-enoyl-[acyl-carrier protein] (n-C16:1) -> Acyl carrier protein + 1,2-dihexadec-9-enoyl-sn-glycerol 3-phosphate | cytosol | 2.3.1.51 | WP_085315191.1 or WP_085317004.1 | -
CDP-diacylglycerol synthetase (n-C16:1) | CTP + H+ + 1,2-dihexadec-9-enoyl-sn-glycerol 3-phosphate -> CDP-1,2-dihexadec-9-enoylglycerol + Diphosphate | cytosol | 2.7.7.41 | WP_085315896.1 | -
Phosphatidylglycerol synthase (n-C16:1) | CDP-1,2-dihexadec-9-enoylglycerol + Glycerol 3-phosphate -> CMP + H+ + Phosphatidylglycerophosphate (dihexadec-9-enoyl, n-C16:1) | cytosol | 2.7.8.5 | WP_085314929.1 | -
Phosphatidylglycerol phosphate phosphatase (n-C16:1) | H2O + Phosphatidylglycerophosphate (dihexadec-9-enoyl, n-C16:1) -> Phosphatidylglycerol (dihexadec-9-enoyl, n-C16:1) + Phosphate | cytosol | 3.1.3.27 | WP_085314448.1 | -
Phosphatidylserine syntase (n-C16:1) | CDP-1,2-dihexadec-9-enoylglycerol + L-Serine -> CMP + H+ + Phosphatidylserine (dihexadec-9-enoyl, n-C16:1) | cytosol | 2.7.8.8 | WP_085314658.1 | -
Phosphatidylserine decarboxylase (n-C16:1) | H+ + Phosphatidylserine (dihexadec-9-enoyl, n-C16:1) -> CO2 + Phosphatidylethanolamine (dihexadec-9enoyl, n-C16:1) | cytosol | 4.1.1.65 | WP_085314659.1 or WP_085316719.1 | -
Phosphatidate phosphatase (n-C16:1) | H2O + 1,2-dihexadec-9-enoyl-sn-glycerol 3-phosphate -> 1,2-Diacyl-sn-glycerol (dihexadec-9-enoyl, n-C16:1) + Phosphate | cytosol | - | - | -
Diacylglycerol kinase (n-C16:1) | 1,2-Diacyl-sn-glycerol (dihexadec-9-enoyl, n-C16:1) + ATP -> ADP + H+ + 1,2-dihexadec-9-enoyl-sn-glycerol 3-phosphate | cytosol | - | WP_085315852.1 | -
Acyl-(acyl carrier protein):phosphate acyltransferase (C18:0) | H+ + Octadecanoyl-ACP (n-C18:0ACP) + Phosphate -> Acyl carrier protein + Octadecanoyl-phosphate (n-C18:0) | cytosol | - | WP_085314910.1 or (WP_085314910.1 and WP_085314914.1) | -
Acyl-phosphate:glycerol-3-phosphate acyltransferase (C18:0) | Glycerol 3-phosphate + Octadecanoyl-phosphate (n-C18:0) -> 1-octadecanoyl-sn-glycerol 3-phosphate + H+ + Phosphate | cytosol | - | WP_085316395.1 | -
1-octadecanoyl-sn-glycerol 3-phosphate O-acyltransferase (n-C18:0) | 1-octadecanoyl-sn-glycerol 3-phosphate + Octadecanoyl-ACP (n-C18:0ACP) -> Acyl carrier protein + 1,2-dioctadecanoyl-sn-glycerol 3-phosphate | cytosol | 2.3.1.51 | WP_085315191.1 or WP_085317004.1 | -
CDP-diacylglycerol synthetase (n-C18:0) | CTP + H+ + 1,2-dioctadecanoyl-sn-glycerol 3-phosphate -> CDP-1,2-dioctadecanoylglycerol + Diphosphate | cytosol | 2.7.7.41 | WP_085315896.1 | -
Phosphatidylglycerol synthase (n-C18:0) | CDP-1,2-dioctadecanoylglycerol + Glycerol 3-phosphate -> CMP + H+ + Phosphatidylglycerophosphate (dioctadecanoyl, n-C18:0) | cytosol | 2.7.8.5 | WP_085314929.1 | -
Phosphatidylglycerol phosphate phosphatase (n-C18:0) | H2O + Phosphatidylglycerophosphate (dioctadecanoyl, n-C18:0) -> Phosphatidylglycerol (dioctadecanoyl, n-C18:0) + Phosphate | cytosol | 3.1.3.27 | WP_085314448.1 | -
Phosphatidylserine syntase (n-C18:0) | CDP-1,2-dioctadecanoylglycerol + L-Serine -> CMP + H+ + Phosphatidylserine (dioctadecanoyl, n-C18:0) | cytosol | 2.7.8.8 | WP_085314658.1 | -
Phosphatidylserine decarboxylase (n-C18:0) | H+ + Phosphatidylserine (dioctadecanoyl, n-C18:0) -> CO2 + Phosphatidylethanolamine (dioctadecanoyl, n-C18:0) | cytosol | 4.1.1.65 | WP_085314659.1 or WP_085316719.1 | -
Phosphatidate phosphatase (n-C18:0) | H2O + 1,2-dioctadecanoyl-sn-glycerol 3-phosphate -> 1,2-Diacyl-sn-glycerol (dioctadecanoyl, n-C18:0) + Phosphate | cytosol | - | - | -
Diacylglycerol kinase (n-C18:0) | 1,2-Diacyl-sn-glycerol (dioctadecanoyl, n-C18:0) + ATP -> ADP + H+ + 1,2-dioctadecanoyl-sn-glycerol 3-phosphate | cytosol | - | WP_085315852.1 | -
Acyl-(acyl carrier protein):phosphate acyltransferase (C18:1) | H+ + Cis-octadec-11-enoyl-[acyl-carrier protein] (n-C18:1) + Phosphate -> Acyl carrier protein + Octadecanoyl-phosphate (n-C18:1) | cytosol | - | WP_085314910.1 or (WP_085314910.1 and WP_085314914.1) | -
Acyl-phosphate:glycerol-3-phosphate acyltransferase (C18:1) | Glycerol 3-phosphate + Octadecanoyl-phosphate (n-C18:1) -> 1-octadec-11-enoyl-sn-glycerol 3-phosphate + H+ + Phosphate | cytosol | - | WP_085316395.1 | -
1-octadec-7-enoyl-sn-glycerol 3-phosphate O-acyltransferase (n-C18:1) | 1-octadec-11-enoyl-sn-glycerol 3-phosphate + Cis-octadec-11-enoyl-[acyl-carrier protein] (n-C18:1) -> Acyl carrier protein + 1,2-dioctadec-11-enoyl-sn-glycerol 3-phosphate | cytosol | 2.3.1.51 | WP_085315191.1 or WP_085317004.1 | -
CDP-diacylglycerol synthetase (n-C18:1) | CTP + H+ + 1,2-dioctadec-11-enoyl-sn-glycerol 3-phosphate -> CDP-1,2-dioctadec-11-enoylglycerol + Diphosphate | cytosol | 2.7.7.41 | WP_085315896.1 | -
Phosphatidylglycerol synthase (n-C18:1) | CDP-1,2-dioctadec-11-enoylglycerol + Glycerol 3-phosphate -> CMP + H+ + Phosphatidylglycerophosphate (dioctadec-11-enoyl, n-C18:1) | cytosol | 2.7.8.5 | WP_085314929.1 | -
Phosphatidylglycerol phosphate phosphatase (n-C18:1) | H2O + Phosphatidylglycerophosphate (dioctadec-11-enoyl, n-C18:1) -> Phosphatidylglycerol (dioctadec-11-enoyl, n-C18:1) + Phosphate | cytosol | 3.1.3.27 | WP_085314448.1 | -
Phosphatidylserine syntase (n-C18:1) | CDP-1,2-dioctadec-11-enoylglycerol + L-Serine -> CMP + H+ + Phosphatidylserine (dioctadec-11-enoyl, n-C18:1) | cytosol | 2.7.8.8 | WP_085314658.1 | -
Phosphatidylserine decarboxylase (n-C18:1) | H+ + Phosphatidylserine (dioctadec-11-enoyl, n-C18:1) -> CO2 + Phosphatidylethanolamine (dioctadec-11-enoyl, n-C18:1) | cytosol | 4.1.1.65 | WP_085314659.1 or WP_085316719.1 | -
Phosphatidate phosphatase (n-C18:1) | H2O + 1,2-dioctadec-11-enoyl-sn-glycerol 3-phosphate -> 1,2-Diacyl-sn-glycerol (dioctadec-11-enoyl, n-C18:1) + Phosphate | cytosol | - | - | -
Diacylglycerol kinase (n-C18:1) | 1,2-Diacyl-sn-glycerol (dioctadec-11-enoyl, n-C18:1) + ATP -> ADP + H+ + 1,2-dioctadec-11-enoyl-sn-glycerol 3-phosphate | cytosol | - | WP_085315852.1 | -
Glycerophosphodiester phosphodiesterase (Glycerophosphoethanolamine) | Sn-Glycero-3-phosphoethanolamine + H2O -> Ethanolamine + Glycerol 3-phosphate + H+ | cytosol | 3.1.4.46 | WP_085315670.1 | -
Glycerol-3-phosphate dehydrogenase (NAD) | Glycerol 3-phosphate + NAD+ <-> Dihydroxyacetone phosphate + H+ + NADH | cytosol | 1.1.1.94 | WP_085317716.1 | -
Glycerol-3-phosphate dehydrogenase (NADP) | Dihydroxyacetone phosphate + H+ + NADPH -> Glycerol 3-phosphate + NADP+ | cytosol | 1.1.1.94 | WP_085317716.1 | -
Glycerophosphodiester phosphodiesterase (Glycerophosphoglycerol) | Glycerophosphoglycerol + H2O -> Glycerol + Glycerol 3-phosphate + H+ | cytosol | 3.1.4.46 | WP_085315670.1 | -
Lysophospholipase L2 (2-acylglycerophosphotidate, n-C12:0) | 2-dodecanoyl-sn-glycerol 3-phosphate + H2O -> Dodecanoate (n-C12:0) + Glycerol 3-phosphate + 2 H+ | cytosol | 3.1.1.5 | - | -
2-acyl-glycerophospho-ethanolamine acyltransferase (n-C12:0) | 2-Acyl-sn-glycero-3-phosphoethanolamine (n-C12:0) + ATP + Dodecanoate (n-C12:0) -> AMP + Phosphatidylethanolamine (didodecanoyl, n-C12:0) + Diphosphate | cytosol | - | WP_085315681.1 | -
2-acyl-glycerophospho-glycerol acyltransferase (n-C12:0) | 2-Acyl-sn-glycero-3-phosphoglycerol (n-C12:0) + ATP + Dodecanoate (n-C12:0) -> AMP + Phosphatidylglycerol (didodecanoyl, n-C12:0) + Diphosphate | cytosol | - | WP_085315681.1 | -
Lysophospholipase L2 (2-acylglycerophosphotidate, n-C14:0) | 2-tetradecanoyl-sn-glycerol 3-phosphate + H2O -> Glycerol 3-phosphate + 2 H+ + Tetradecanoate (n-C14:0) | cytosol | 3.1.1.5 | - | -
2-acyl-glycerophospho-ethanolamine acyltransferase (n-C14:0) | 2-Acyl-sn-glycero-3-phosphoethanolamine (n-C14:0) + ATP + Tetradecanoate (n-C14:0) -> AMP + Phosphatidylethanolamine (ditetradecanoyl, n-C14:0) + Diphosphate | cytosol | - | WP_085315681.1 | -
2-acyl-glycerophospho-glycerol acyltransferase (n-C14:0) | 2-Acyl-sn-glycero-3-phosphoglycerol (n-C14:0) + ATP + Tetradecanoate (n-C14:0) -> AMP + Phosphatidylglycerol (ditetradecanoyl, n-C14:0) + Diphosphate | cytosol | - | WP_085315681.1 | -
Lysophospholipase L2 (2-acylglycerophosphotidate, n-C14:1) | 2-tetradec-7-enoyl-sn-glycerol 3-phosphate + H2O -> Glycerol 3-phosphate + 2 H+ + Tetradecenoate (n-C14:1) | cytosol | 3.1.1.5 | - | -
2-acyl-glycerophospho-ethanolamine acyltransferase (n-C14:1) | 2-Acyl-sn-glycero-3-phosphoethanolamine (n-C14:1) + ATP + Tetradecenoate (n-C14:1) -> AMP + Phosphatidylethanolamine (ditetradec-7-enoyl, n-C14:1) + Diphosphate | cytosol | - | WP_085315681.1 | -
2-acyl-glycerophospho-glycerol acyltransferase (n-C14:1) | 2-Acyl-sn-glycero-3-phosphoglycerol (n-C14:1) + ATP + Tetradecenoate (n-C14:1) -> AMP + Phosphatidylglycerol (ditetradec-7-enoyl, n-C14:1) + Diphosphate | cytosol | - | WP_085315681.1 | -
Lysophospholipase L2 (2-acylglycerophosphotidate, n-C16:0) | 2-hexadecanoyl-sn-glycerol 3-phosphate + H2O -> Glycerol 3-phosphate + 2 H+ + Hexadecanoate (n-C16:0) | cytosol | 3.1.1.5 | - | -
2-acyl-glycerophospho-ethanolamine acyltransferase (n-C16:0) | 2-Acyl-sn-glycero-3-phosphoethanolamine (n-C16:0) + ATP + Hexadecanoate (n-C16:0) -> AMP + Phosphatidylethanolamine (dihexadecanoyl, n-C16:0) + Diphosphate | cytosol | 2.3.1.40 | WP_085315681.1 | -
2-acyl-glycerophospho-glycerol acyltransferase (n-C16:0) | 2-Acyl-sn-glycero-3-phosphoglycerol (n-C16:0) + ATP + Hexadecanoate (n-C16:0) -> AMP + Phosphatidylglycerol (dihexadecanoyl, n-C16:0) + Diphosphate | cytosol | - | WP_085315681.1 | -
Lysophospholipase L2 (2-acylglycerophosphotidate, n-C16:1) | 2-hexadec-9-enoyl-sn-glycerol 3-phosphate + H2O -> Glycerol 3-phosphate + 2 H+ + Hexadecenoate (n-C16:1) | cytosol | - | - | -
2-acyl-glycerophospho-ethanolamine acyltransferase (n-C16:1) | 2-Acyl-sn-glycero-3-phosphoethanolamine (n-C16:1) + ATP + Hexadecenoate (n-C16:1) -> AMP + Phosphatidylethanolamine (dihexadec-9enoyl, n-C16:1) + Diphosphate | cytosol | - | WP_085315681.1 | -
2-acyl-glycerophospho-glycerol acyltransferase (n-C16:1) | 2-Acyl-sn-glycero-3-phosphoglycerol (n-C16:1) + ATP + Hexadecenoate (n-C16:1) -> AMP + Phosphatidylglycerol (dihexadec-9-enoyl, n-C16:1) + Diphosphate | cytosol | - | WP_085315681.1 | -
Lysophospholipase L2 (2-acylglycerophosphotidate, n-C18:0) | 2-octadecanoyl-sn-glycerol 3-phosphate + H2O -> Glycerol 3-phosphate + 2 H+ + Octadecanoate (n-C18:0) | cytosol | 3.1.1.5 | - | -
2-acyl-glycerophospho-ethanolamine acyltransferase (n-C18:0) | 2-Acyl-sn-glycero-3-phosphoethanolamine (n-C18:0) + ATP + Octadecanoate (n-C18:0) -> AMP + Phosphatidylethanolamine (dioctadecanoyl, n-C18:0) + Diphosphate | cytosol | 2.3.1.40 | WP_085315681.1 | -
2-acyl-glycerophospho-glycerol acyltransferase (n-C18:0) | 2-Acyl-sn-glycero-3-phosphoglycerol (n-C18:0) + ATP + Octadecanoate (n-C18:0) -> AMP + Phosphatidylglycerol (dioctadecanoyl, n-C18:0) + Diphosphate | cytosol | - | WP_085315681.1 | -
Lysophospholipase L2 (2-acylglycerophosphotidate, n-C18:1) | 2-octadec-11-enoyl-sn-glycerol 3-phosphate + H2O -> Glycerol 3-phosphate + 2 H+ + Octadecenoate (n-C18:1) | cytosol | - | - | -
2-acyl-glycerophospho-ethanolamine acyltransferase (n-C18:1) | 2-Acyl-sn-glycero-3-phosphoethanolamine (n-C18:1) + ATP + Octadecenoate (n-C18:1) -> AMP + Phosphatidylethanolamine (dioctadec-11-enoyl, n-C18:1) + Diphosphate | cytosol | - | WP_085315681.1 | -
2-acyl-glycerophospho-glycerol acyltransferase (n-C18:1) | 2-Acyl-sn-glycero-3-phosphoglycerol (n-C18:1) + ATP + Octadecenoate (n-C18:1) -> AMP + Phosphatidylglycerol (dioctadec-11-enoyl, n-C18:1) + Diphosphate | cytosol | - | WP_085315681.1 | -
Phosphatidylglycerol phosphate phosphatase (periplasm, n-C14:0) | H2O + Phosphatidylglycerophosphate (didodecanoyl, n-C12:0) -> Phosphatidylglycerol (didodecanoyl, n-C12:0) + Phosphate | periplasm | 3.1.3.27 | WP_085314448.1 | -
Phospholipase A1 (phosphatidylglycerol, n-C12:0) (periplasm) | H2O + Phosphatidylglycerol (didodecanoyl, n-C12:0) -> 2-Acyl-sn-glycero-3-phosphoglycerol (n-C12:0) + Dodecanoate (n-C12:0) + H+ | periplasm | - | WP_085318070.1 | -
Phospholipase A2 (phosphatidylglycerol, n-C12:0) (periplasm) | H2O + Phosphatidylglycerol (didodecanoyl, n-C12:0) -> 1-Acyl-sn-glycero-3-phosphoglycerol (n-C12:0) + Dodecanoate (n-C12:0) + H+ | periplasm | - | WP_085318070.1 | -
Lysophospholipase L1 (2-acylglycerophosphoglycerol, n-C12:0) (periplasm) | 1-Acyl-sn-glycero-3-phosphoglycerol (n-C12:0) + H2O -> Dodecanoate (n-C12:0) + Glycerophosphoglycerol + H+ | periplasm | - | WP_085315822.1 | -
Phosphatidylglycerol phosphate phosphatase (periplasm, n-C14:0) | H2O + Phosphatidylglycerophosphate (ditetradecanoyl, n-C14:0) -> Phosphatidylglycerol (ditetradecanoyl, n-C14:0) + Phosphate | periplasm | - | WP_085314448.1 | -
Phospholipase A1 (phosphatidylglycerol, n-C14:0) (periplasm) | H2O + Phosphatidylglycerol (ditetradecanoyl, n-C14:0) -> 2-Acyl-sn-glycero-3-phosphoglycerol (n-C14:0) + H+ + Tetradecanoate (n-C14:0) | periplasm | - | WP_085318070.1 | -
Phospholipase A2 (phosphatidylglycerol, n-C14:0) (periplasm) | H2O + Phosphatidylglycerol (ditetradecanoyl, n-C14:0) -> 1-Acyl-sn-glycero-3-phosphoglycerol (n-C14:0) + H+ + Tetradecanoate (n-C14:0) | periplasm | - | WP_085318070.1 | -
Lysophospholipase L1 (2-acylglycerophosphoglycerol, n-C14:0) (periplasm) | 1-Acyl-sn-glycero-3-phosphoglycerol (n-C14:0) + H2O -> Glycerophosphoglycerol + H+ + Tetradecanoate (n-C14:0) | periplasm | - | WP_085315822.1 | -
Phosphatidylglycerol phosphate phosphatase (periplasm, n-C14:1) | H2O + Phosphatidylglycerophosphate (ditetradec-7-enoyl, n-C14:1) -> Phosphatidylglycerol (ditetradec-7-enoyl, n-C14:1) + Phosphate | periplasm | - | WP_085314448.1 | -
Phospholipase A1 (phosphatidylglycerol, n-C14:1) (periplasm) | H2O + Phosphatidylglycerol (ditetradec-7-enoyl, n-C14:1) -> 2-Acyl-sn-glycero-3-phosphoglycerol (n-C14:1) + H+ + Tetradecenoate (n-C14:1) | periplasm | - | WP_085318070.1 | -
Phospholipase A2 (phosphatidylglycerol, n-C14:1) (periplasm) | H2O + Phosphatidylglycerol (ditetradec-7-enoyl, n-C14:1) -> 1-Acyl-sn-glycero-3-phosphoglycerol (n-C14:1) + H+ + Tetradecenoate (n-C14:1) | periplasm | - | WP_085318070.1 | -
Lysophospholipase L1 (2-acylglycerophosphoglycerol, n-C14:1) (periplasm) | 1-Acyl-sn-glycero-3-phosphoglycerol (n-C14:1) + H2O -> Glycerophosphoglycerol + H+ + Tetradecenoate (n-C14:1) | periplasm | - | WP_085315822.1 | -
Phosphatidylglycerol phosphate phosphatase (periplasm, n-C16:0) | H2O + Phosphatidylglycerophosphate (dihexadecanoyl, n-C16:0) -> Phosphatidylglycerol (dihexadecanoyl, n-C16:0) + Phosphate | periplasm | 3.1.3.27 | WP_085314448.1 | -
Phospholipase A1 (phosphatidylglycerol, n-C16:0) (periplasm) | H2O + Phosphatidylglycerol (dihexadecanoyl, n-C16:0) -> 2-Acyl-sn-glycero-3-phosphoglycerol (n-C16:0) + H+ + Hexadecanoate (n-C16:0) | periplasm | - | WP_085318070.1 | -
Phospholipase A2 (phosphatidylglycerol, n-C16:0) (periplasm) | H2O + Phosphatidylglycerol (dihexadecanoyl, n-C16:0) -> 1-Acyl-sn-glycero-3-phosphoglycerol (n-C16:0) + H+ + Hexadecanoate (n-C16:0) | periplasm | - | WP_085318070.1 | -
Lysophospholipase L1 (2-acylglycerophosphoglycerol, n-C16:0) (periplasm) | 1-Acyl-sn-glycero-3-phosphoglycerol (n-C16:0) + H2O -> Glycerophosphoglycerol + H+ + Hexadecanoate (n-C16:0) | periplasm | - | WP_085315822.1 | -
Phosphatidylglycerol phosphate phosphatase (periplasm, n-C16:1) | H2O + Phosphatidylglycerophosphate (dihexadec-9-enoyl, n-C16:1) -> Phosphatidylglycerol (dihexadec-9-enoyl, n-C16:1) + Phosphate | periplasm | 3.1.3.27 | WP_085314448.1 | -
Phospholipase A1 (phosphatidylglycerol, n-C16:1) (periplasm) | H2O + Phosphatidylglycerol (dihexadec-9-enoyl, n-C16:1) -> 2-Acyl-sn-glycero-3-phosphoglycerol (n-C16:1) + H+ + Hexadecenoate (n-C16:1) | periplasm | - | WP_085318070.1 | -
Phospholipase A2 (phosphatidylglycerol, n-C16:1) (periplasm) | H2O + Phosphatidylglycerol (dihexadec-9-enoyl, n-C16:1) -> 1-Acyl-sn-glycero-3-phosphoglycerol (n-C16:1) + H+ + Hexadecenoate (n-C16:1) | periplasm | - | WP_085318070.1 | -
Lysophospholipase L1 (2-acylglycerophosphoglycerol, n-C16:1) (periplasm) | 1-Acyl-sn-glycero-3-phosphoglycerol (n-C16:1) + H2O -> Glycerophosphoglycerol + H+ + Hexadecenoate (n-C16:1) | periplasm | - | WP_085315822.1 | -
Phosphatidylglycerol phosphate phosphatase (periplasm, n-C18:0) | H2O + Phosphatidylglycerophosphate (dioctadecanoyl, n-C18:0) -> Phosphatidylglycerol (dioctadecanoyl, n-C18:0) + Phosphate | periplasm | 3.1.3.27 | WP_085314448.1 | -
Phospholipase A1 (phosphatidylglycerol, n-C18:0) (periplasm) | H2O + Phosphatidylglycerol (dioctadecanoyl, n-C18:0) -> 2-Acyl-sn-glycero-3-phosphoglycerol (n-C18:0) + H+ + Octadecanoate (n-C18:0) | periplasm | - | WP_085318070.1 | -
Phospholipase A2 (phosphatidylglycerol, n-C18:0) (periplasm) | H2O + Phosphatidylglycerol (dioctadecanoyl, n-C18:0) -> 1-Acyl-sn-glycero-3-phosphoglycerol (n-C18:0) + H+ + Octadecanoate (n-C18:0) | periplasm | - | WP_085318070.1 | -
Lysophospholipase L1 (2-acylglycerophosphoglycerol, n-C18:0) (periplasm) | 1-Acyl-sn-glycero-3-phosphoglycerol (n-C18:0) + H2O -> Glycerophosphoglycerol + H+ + Octadecanoate (n-C18:0) | periplasm | - | WP_085315822.1 | -
Phosphatidylglycerol phosphate phosphatase (periplasm, n-C18:1) | H2O + Phosphatidylglycerophosphate (dioctadec-11-enoyl, n-C18:1) -> Phosphatidylglycerol (dioctadec-11-enoyl, n-C18:1) + Phosphate | periplasm | 3.1.3.27 | WP_085314448.1 | -
Phospholipase A1 (phosphatidylglycerol, n-C18:1) (periplasm) | H2O + Phosphatidylglycerol (dioctadec-11-enoyl, n-C18:1) -> 2-Acyl-sn-glycero-3-phosphoglycerol (n-C18:1) + H+ + Octadecenoate (n-C18:1) | periplasm | - | WP_085318070.1 | -
Phospholipase A2 (phosphatidylglycerol, n-C18:1) (periplasm) | H2O + Phosphatidylglycerol (dioctadec-11-enoyl, n-C18:1) -> 1-Acyl-sn-glycero-3-phosphoglycerol (n-C18:1) + H+ + Octadecenoate (n-C18:1) | periplasm | - | WP_085318070.1 | -
Lysophospholipase L1 (2-acylglycerophosphoglycerol, n-C18:1) (periplasm) | 1-Acyl-sn-glycero-3-phosphoglycerol (n-C18:1) + H2O -> Glycerophosphoglycerol + H+ + Octadecenoate (n-C18:1) | periplasm | - | WP_085315822.1 | -
Phospholipase A1 (phosphatidate, n-C12:0) (periplasm) | H2O + 1,2-didodecanoyl-sn-glycerol 3-phosphate -> 2-dodecanoyl-sn-glycerol 3-phosphate + Dodecanoate (n-C12:0) | periplasm | 3.1.1.32 | WP_085318070.1 | -
Phospholipase A1 (phosphatidate, n-C14:0) (periplasm) | H2O + 1,2-ditetradecanoyl-sn-glycerol 3-phosphate -> 2-tetradecanoyl-sn-glycerol 3-phosphate + Tetradecanoate (n-C14:0) | periplasm | 3.1.1.32 | WP_085318070.1 | -
Phospholipase A1 (phosphatidate, n-C14:1) (periplasm) | H2O + 1,2-ditetradec-7-enoyl-sn-glycerol 3-phosphate -> 2-tetradec-7-enoyl-sn-glycerol 3-phosphate + Tetradecenoate (n-C14:1) | periplasm | 3.1.1.32 | WP_085318070.1 | -
Phospholipase A1 (phosphatidate, n-C16:0) (periplasm) | H2O + 1,2-dihexadecanoyl-sn-glycerol 3-phosphate -> 2-hexadecanoyl-sn-glycerol 3-phosphate + Hexadecanoate (n-C16:0) | periplasm | 3.1.1.32 | WP_085318070.1 | -
Phospholipase A1 (phosphatidate, n-C16:1) (periplasm) | H2O + 1,2-dihexadec-9-enoyl-sn-glycerol 3-phosphate -> 2-hexadec-9-enoyl-sn-glycerol 3-phosphate + Hexadecenoate (n-C16:1) | periplasm | - | WP_085318070.1 | -
Phospholipase A1 (phosphatidate, n-C18:0) (periplasm) | H2O + 1,2-dioctadecanoyl-sn-glycerol 3-phosphate -> 2-octadecanoyl-sn-glycerol 3-phosphate + Octadecanoate (n-C18:0) | periplasm | 3.1.1.32 | WP_085318070.1 | -
Phospholipase A1 (phosphatidate, n-C18:1) (periplasm) | H2O + 1,2-dioctadec-11-enoyl-sn-glycerol 3-phosphate -> 2-octadec-11-enoyl-sn-glycerol 3-phosphate + Octadecenoate (n-C18:1) | periplasm | - | WP_085318070.1 | -
Phospholipase A1 (phosphatidylethanolamine, n-C12:0) (periplasm) | H2O + Phosphatidylethanolamine (didodecanoyl, n-C12:0) -> 2-Acyl-sn-glycero-3-phosphoethanolamine (n-C12:0) + Dodecanoate (n-C12:0) + H+ | periplasm | - | WP_085318070.1 | -
Phospholipase A1 (phosphatidylethanolamine, n-C14:0) (periplasm) | H2O + Phosphatidylethanolamine (ditetradecanoyl, n-C14:0) -> 2-Acyl-sn-glycero-3-phosphoethanolamine (n-C14:0) + H+ + Tetradecanoate (n-C14:0) | periplasm | - | WP_085318070.1 | -
Phospholipase A1 (phosphatidylethanolamine, n-C14:1) (periplasm) | H2O + Phosphatidylethanolamine (ditetradec-7-enoyl, n-C14:1) -> 2-Acyl-sn-glycero-3-phosphoethanolamine (n-C14:1) + H+ + Tetradecenoate (n-C14:1) | periplasm | - | WP_085318070.1 | -
Phospholipase A1 (phosphatidylethanolamine, n-C16:0) (periplasm) | H2O + Phosphatidylethanolamine (dihexadecanoyl, n-C16:0) -> 2-Acyl-sn-glycero-3-phosphoethanolamine (n-C16:0) + H+ + Hexadecanoate (n-C16:0) | periplasm | 3.1.1.32 | WP_085318070.1 | -
Phospholipase A1 (phosphatidylethanolamine, n-C16:1) (periplasm) | H2O + Phosphatidylethanolamine (dihexadec-9enoyl, n-C16:1) -> 2-Acyl-sn-glycero-3-phosphoethanolamine (n-C16:1) + H+ + Hexadecenoate (n-C16:1) | periplasm | - | WP_085318070.1 | -
Phospholipase A1 (phosphatidylethanolamine, n-C18:0) (periplasm) | H2O + Phosphatidylethanolamine (dioctadecanoyl, n-C18:0) -> 2-Acyl-sn-glycero-3-phosphoethanolamine (n-C18:0) + H+ + Octadecanoate (n-C18:0) | periplasm | 3.1.1.32 | WP_085318070.1 | -
Phospholipase A1 (phosphatidylethanolamine, n-C18:1) (periplasm) | H2O + Phosphatidylethanolamine (dioctadec-11-enoyl, n-C18:1) -> 2-Acyl-sn-glycero-3-phosphoethanolamine (n-C18:1) + H+ + Octadecenoate (n-C18:1) | periplasm | - | WP_085318070.1 | -
Phospholipase A2 (phosphatidate, n-C12:0) (periplasm) | H2O + 1,2-didodecanoyl-sn-glycerol 3-phosphate -> 1-dodecanoyl-sn-glycerol 3-phosphate + Dodecanoate (n-C12:0) + H+ | periplasm | 3.1.1.4 | WP_085318070.1 | -
Lysophospholipase L1 (2-acylglycerophosphotidate, n-C12:0) (periplasm) | 1-dodecanoyl-sn-glycerol 3-phosphate + H2O -> Dodecanoate (n-C12:0) + Glycerol 3-phosphate + H+ | periplasm | 3.1.1.5 | WP_085315822.1 | -
Phospholipase A2 (phosphatidate, n-C14:0) (periplasm) | H2O + 1,2-ditetradecanoyl-sn-glycerol 3-phosphate -> 1-tetradecanoyl-sn-glycerol 3-phosphate + H+ + Tetradecanoate (n-C14:0) | periplasm | 3.1.1.4 | WP_085318070.1 | -
Lysophospholipase L1 (2-acylglycerophosphotidate, n-C14:0) (periplasm) | 1-tetradecanoyl-sn-glycerol 3-phosphate + H2O -> Glycerol 3-phosphate + H+ + Tetradecanoate (n-C14:0) | periplasm | 3.1.1.5 | WP_085315822.1 | -
Phospholipase A2 (phosphatidate, n-C14:1) (periplasm) | H2O + 1,2-ditetradec-7-enoyl-sn-glycerol 3-phosphate -> 1-tetradec-7-enoyl-sn-glycerol 3-phosphate + H+ + Tetradecenoate (n-C14:1) | periplasm | 3.1.1.4 | WP_085318070.1 | -
Lysophospholipase L1 (2-acylglycerophosphotidate, n-C14:1) (periplasm) | 1-tetradec-7-enoyl-sn-glycerol 3-phosphate + H2O -> Glycerol 3-phosphate + H+ + Tetradecenoate (n-C14:1) | periplasm | 3.1.1.5 | WP_085315822.1 | -
Phospholipase A2 (phosphatidate, n-C16:0) (periplasm) | H2O + 1,2-dihexadecanoyl-sn-glycerol 3-phosphate -> 1-hexadecanoyl-sn-glycerol 3-phosphate + H+ + Hexadecanoate (n-C16:0) | periplasm | 3.1.1.4 | WP_085318070.1 | -
Lysophospholipase L1 (2-acylglycerophosphotidate, n-C16:0) (periplasm) | 1-hexadecanoyl-sn-glycerol 3-phosphate + H2O -> Glycerol 3-phosphate + H+ + Hexadecanoate (n-C16:0) | periplasm | 3.1.1.5 | WP_085315822.1 | -
Phospholipase A2 (phosphatidate, n-C16:1) (periplasm) | H2O + 1,2-dihexadec-9-enoyl-sn-glycerol 3-phosphate -> 1-hexadec-9-enoyl-sn-glycerol 3-phosphate + H+ + Hexadecenoate (n-C16:1) | periplasm | - | WP_085318070.1 | -
Lysophospholipase L1 (2-acylglycerophosphotidate, n-C16:1) (periplasm) | 1-hexadec-9-enoyl-sn-glycerol 3-phosphate + H2O -> Glycerol 3-phosphate + H+ + Hexadecenoate (n-C16:1) | periplasm | - | WP_085315822.1 | -
Phospholipase A2 (phosphatidate, n-C18:0) (periplasm) | H2O + 1,2-dioctadecanoyl-sn-glycerol 3-phosphate -> 1-octadecanoyl-sn-glycerol 3-phosphate + H+ + Octadecanoate (n-C18:0) | periplasm | 3.1.1.4 | WP_085318070.1 | -
Lysophospholipase L1 (2-acylglycerophosphotidate, n-C18:0) (periplasm) | 1-octadecanoyl-sn-glycerol 3-phosphate + H2O -> Glycerol 3-phosphate + H+ + Octadecanoate (n-C18:0) | periplasm | 3.1.1.5 | WP_085315822.1 | -
Phospholipase A2 (phosphatidate, n-C18:1) (periplasm) | H2O + 1,2-dioctadec-11-enoyl-sn-glycerol 3-phosphate -> 1-octadec-11-enoyl-sn-glycerol 3-phosphate + H+ + Octadecenoate (n-C18:1) | periplasm | - | WP_085318070.1 | -
Lysophospholipase L1 (2-acylglycerophosphotidate, n-C18:1) (periplasm) | 1-octadec-11-enoyl-sn-glycerol 3-phosphate + H2O -> Glycerol 3-phosphate + H+ + Octadecenoate (n-C18:1) | periplasm | - | WP_085315822.1 | -
Phospholipase A2 (phosphatidylethanolamine, n-C12:0) (periplasm) | H2O + Phosphatidylethanolamine (didodecanoyl, n-C12:0) -> 1-Acyl-sn-glycero-3-phosphoethanolamine (n-C12:0) + Dodecanoate (n-C12:0) + H+ | periplasm | - | WP_085318070.1 | -
Lysophospholipase L1 (2-acylglycerophosphoethanolamine, n-C12:0) (periplasm) | 1-Acyl-sn-glycero-3-phosphoethanolamine (n-C12:0) + H2O -> Dodecanoate (n-C12:0) + Sn-Glycero-3-phosphoethanolamine + H+ | periplasm | - | WP_085315822.1 | -
Phospholipase A2 (phosphatidylethanolamine, n-C14:0) (periplasm) | H2O + Phosphatidylethanolamine (ditetradecanoyl, n-C14:0) -> 1-Acyl-sn-glycero-3-phosphoethanolamine (n-C14:0) + H+ + Tetradecanoate (n-C14:0) | periplasm | - | WP_085318070.1 | -
Lysophospholipase L1 (2-acylglycerophosphoethanolamine, n-C14:0) (periplasm) | 1-Acyl-sn-glycero-3-phosphoethanolamine (n-C14:0) + H2O -> Sn-Glycero-3-phosphoethanolamine + H+ + Tetradecanoate (n-C14:0) | periplasm | - | WP_085315822.1 | -
Phospholipase A2 (phosphatidylethanolamine, n-C14:1) (periplasm) | H2O + Phosphatidylethanolamine (ditetradec-7-enoyl, n-C14:1) -> 1-Acyl-sn-glycero-3-phosphoethanolamine (n-C14:1) + H+ + Tetradecenoate (n-C14:1) | periplasm | - | WP_085318070.1 | -
Lysophospholipase L1 (2-acylglycerophosphoethanolamine, n-C14:1) (periplasm) | 1-Acyl-sn-glycero-3-phosphoethanolamine (n-C14:1) + H2O -> Sn-Glycero-3-phosphoethanolamine + H+ + Tetradecenoate (n-C14:1) | periplasm | - | WP_085315822.1 | -
Phospholipase A2 (phosphatidylethanolamine, n-C16:0) (periplasm) | H2O + Phosphatidylethanolamine (dihexadecanoyl, n-C16:0) -> 1-Acyl-sn-glycero-3-phosphoethanolamine (n-C16:0) + H+ + Hexadecanoate (n-C16:0) | periplasm | - | WP_085318070.1 | -
Lysophospholipase L1 (2-acylglycerophosphoethanolamine, n-C16:0) (periplasm) | 1-Acyl-sn-glycero-3-phosphoethanolamine (n-C16:0) + H2O -> Sn-Glycero-3-phosphoethanolamine + H+ + Hexadecanoate (n-C16:0) | periplasm | - | WP_085315822.1 | -
Phospholipase A2 (phosphatidylethanolamine, n-C16:1) (periplasm) | H2O + Phosphatidylethanolamine (dihexadec-9enoyl, n-C16:1) -> 1-Acyl-sn-glycero-3-phosphoethanolamine (n-C16:1) + H+ + Hexadecenoate (n-C16:1) | periplasm | - | WP_085318070.1 | -
Lysophospholipase L1 (2-acylglycerophosphoethanolamine, n-C16:1) (periplasm) | 1-Acyl-sn-glycero-3-phosphoethanolamine (n-C16:1) + H2O -> Sn-Glycero-3-phosphoethanolamine + H+ + Hexadecenoate (n-C16:1) | periplasm | - | WP_085315822.1 | -
Phospholipase A2 (phosphatidylethanolamine, n-C18:0) (periplasm) | H2O + Phosphatidylethanolamine (dioctadecanoyl, n-C18:0) -> 1-Acyl-sn-glycero-3-phosphoethanolamine (n-C18:0) + H+ + Octadecanoate (n-C18:0) | periplasm | - | WP_085318070.1 | -
Lysophospholipase L1 (2-acylglycerophosphoethanolamine, n-C18:0) (periplasm) | 1-Acyl-sn-glycero-3-phosphoethanolamine (n-C18:0) + H2O -> Sn-Glycero-3-phosphoethanolamine + H+ + Octadecanoate (n-C18:0) | periplasm | - | WP_085315822.1 | -
Phospholipase A2 (phosphatidylethanolamine, n-C18:1) (periplasm) | H2O + Phosphatidylethanolamine (dioctadec-11-enoyl, n-C18:1) -> 1-Acyl-sn-glycero-3-phosphoethanolamine (n-C18:1) + H+ + Octadecenoate (n-C18:1) | periplasm | - | WP_085318070.1 | -
Lysophospholipase L1 (2-acylglycerophosphoethanolamine, n-C18:1) (periplasm) | 1-Acyl-sn-glycero-3-phosphoethanolamine (n-C18:1) + H2O -> Sn-Glycero-3-phosphoethanolamine + H+ + Octadecenoate (n-C18:1) | periplasm | - | WP_085315822.1 | -

Genes: WP_085315681.1, WP_085314910.1, WP_085314914.1, WP_085315191.1, WP_085317004.1, WP_085316395.1, WP_085315852.1, WP_085315896.1, WP_085317716.1, WP_085315670.1, WP_085315822.1, WP_085314972.1, WP_085314448.1, WP_085314929.1, WP_085318070.1, WP_085314659.1, WP_085316719.1, WP_085314658.1

Subsystem: Glycerophospholipid metabolism